One subsystem of 8030 (GEMsforTrophicLevels), a genome-scale metabolic model of Salmo salar: 23 reactions and 90 genes.

reaction | equation | compartment | EC | gene rule | PMID
HMR_0153 | ATP + CoA + propanoate => AMP + PPi + propanoyl-CoA | cytosol | 6.2.1.17, 6.2.1.1, 3.1.2.2 | LOC106576328 or ENSSSAG00000026485 or ENSSSAG00000060026 or acss1 or LOC106572255 or LOC106566799 | 11013297, 10843999, 11150295, 1924964, 2009071, 7341659
HMR_4331 | AMP + H+ + propanoyl-CoA <=> CoA + propinol adenylate | cytosol | 6.2.1.17, 6.2.1.1 | LOC106576328 or ENSSSAG00000026485 or ENSSSAG00000060026 or acss1 or LOC106572255 or LOC106566799 | 10843999, 1924964, 2009071, 2884217, 7341659
HMR_8078 | H2O + OAA + propanoyl-CoA => 2-methylcitrate + CoA + H+ | cytosol | - | - | -
HMR_3800 | 2-oxobutyrate + CoA + NAD+ => CO2 + NADH + propanoyl-CoA | mitochondria | 1.2.7.2 | (LOC106605051 or LOC100194712) and (LOC106584548 or ENSSSAG00000080505) and (LOC106573943 or LOC106613594) and ENSSSAG00000057881 | 2649080, 283398, 3718468, 9381974
HMR_3212 | FAD + propanoyl-CoA => acrylyl-CoA + FADH2 | mitochondria | 1.3.99.3 | acadm or acad9 or LOC106577431 or LOC106563087 or LOC100194819 or acad8 or LOC106575476 or LOC106613017 or ENSSSAG00000075505 | -
HMR_3797 | AMP + PPi + propanoyl-CoA <=> ATP + CoA + propanoate | mitochondria | 6.2.1.17 | LOC106576328 or ENSSSAG00000026485 or ENSSSAG00000060026 or acss1 or LOC106572255 or LOC106566799 | 10843999, 11150295, 1924964, 2009071, 7341659
HMR_4460 | ATP + H+ + propanoate <=> PPi + propinol adenylate | mitochondria | 6.2.1.1, 6.2.1.17 | LOC106576328 or ENSSSAG00000026485 or ENSSSAG00000060026 or acss1 or LOC106572255 or LOC106566799 | 10843999, 1924964, 2009071, 2884217, 7341659
Formation of 2-Methyl-3-Oxo-Valeryl Coa | 2 propanoyl-CoA <=> CoA + 2-Methyl-3-Oxo-Valeryl Coenzyme A | mitochondria | 2.3.1.9 | acat1 | -
Formation of 2-Methyl-3-Oxo-Valerate | H2O + 2-Methyl-3-Oxo-Valeryl Coenzyme A => CoA + H+ + 2-Methyl-3-Oxo-Valerate | mitochondria | - | - | -
HMR_4105 | H+ + malonyl-CoA => acetyl-CoA + CO2 | cytosol | 4.1.1.9 | ENSSSAG00000050786 or LOC106573701 | 101148, 10455107, 15003260, 4180063, 4731972, 5578610, 9869665
HMR_4106 | H+ + malonyl-CoA => acetyl-CoA + CO2 | mitochondria | 4.1.1.9 | ENSSSAG00000050786 or LOC106573701 | 101148, 10455107, 15003260, 4180063, 4731972, 5578610, 9869665
HMR_4107 | H+ + malonyl-CoA => acetyl-CoA + CO2 | peroxisome | 4.1.1.9 | ENSSSAG00000050786 or LOC106573701 | 101148, 10455107, 15003260, 4180063, 4731972, 5578610, 9869665
HMR_4459 | ATP + H+ + propanoate => PPi + propinol adenylate | cytosol | 6.2.1.1, 6.2.1.17 | LOC106576328 or ENSSSAG00000026485 or ENSSSAG00000060026 or acss1 or LOC106572255 or LOC106566799 | 10843999, 1924964, 2009071, 2884217, 7341659
HMR_4464 | acetoacetate + H+ => acetone + CO2 | mitochondria | 4.1.1.4 | - | 4076528, 4624981, 963888
HMR_4741 | 3-hydroxypropionyl-CoA + H2O => CoA + H+ + hydracrylate | mitochondria | 3.1.2.4 | hibch | 10989434, 8188708, 8824301
HMR_4497 | hydracrylate + NAD+ => 3-oxopropanoate + H+ + NADH | mitochondria | 1.1.1.59 | LOC123723735 or dhcr24 | 13672942
HMR_4282 | 3-oxopropanoate + CoA + NAD+ => acetyl-CoA + CO2 + NADH | mitochondria | 1.2.1.18, 1.2.1.27 | LOC106592678 or ENSSSAG00000005146 or mmsa or LOC106571571 | 10989432, 1527093, 2768248, 4285894
3-Oxopropionyl Coenzyme A:NAD+ Oxidoreductase | 2 H+ + malonyl-CoA + NADPH <=> H2O + NADP+ + 3-oxopropionyl-CoA | mitochondria | - | - | -
HMR 9804 | 3-hydroxypropionyl-CoA + NADP+ <=> H+ + NADPH + 3-oxopropionyl-CoA | mitochondria | 1.1.1.- | ENSSSAG00000001074 or LOC106606926 or LOC106592406 or ENSSSAG00000003984 or ENSSSAG00000004893 or dkga or zgc:56622 or ENSSSAG00000007657 or LOC106563954 or LOC106600509 or ENSSSAG00000008346 or ENSSSAG00000010624 or zgc:101858 or ENSSSAG00000014680 or ENSSSAG00000015083 or ENSSSAG00000015299 or rdh14 or ENSSSAG00000015821 or LOC106584264 or ENSSSAG00000038391 or dhrs4 or hsd17b8 or ENSSSAG00000043161 or ENSSSAG00000043925 or dhb14 or LOC106599325 or bdh2 or LOC106599159 or zgc:65997 or ENSSSAG00000054990 or sdr42e1 or LOC106579211 or ENSSSAG00000059342 or ENSSSAG00000059598 or mdh1b or ENSSSAG00000060407 or ctbp1 or ENSSSAG00000061732 or ENSSSAG00000064519 or LOC106561917 or zgc:158868 or LOC123724400 or ENSSSAG00000071762 or wwox or ENSSSAG00000073069 or sdr16c5b or LOC106568881 or ENSSSAG00000073831 or ENSSSAG00000073869 or ENSSSAG00000074660 or ENSSSAG00000075732 or ENSSSAG00000076756 or zgc:113054 or ENSSSAG00000077830 or ENSSSAG00000077860 or LOC106582779 or cbr4 or ENSSSAG00000081306 | -
3-Hydroxypropionate Dehydrogenase | NAD+ + hydracrylate <=> H+ + NADH + 3-oxopropanoate | cytosol | 1.1.1.59 | - | 4507604
Acetate Coenzyme A Ligase (ADP-Forming) | ATP + CoA + propanoate => ADP + Pi + propanoyl-CoA | cytosol | 6.2.1.13 | ENSSSAG00000026485 or LOC106572255 or LOC106566799 | 10843999
2-Methylisocitrate Dehydratase | H2O + (Z)-But-2-Ene-1,2,3-Tricarboxylate <=> (2S,3R)-3-Hydroxybutane-1,2,3-Tricarboxylate | cytosol | 4.2.1.99 | - | 7675781, 856801
Formation of 2-Methyl-3-Hydroxy-Valerate | H+ + NADH + 2-Methyl-3-Oxo-Valerate <=> NAD+ + 2-Methyl-3-Hydroxy-Valerate | cytosol | - | - | -

Genes: LOC106576328, ENSSSAG00000026485, ENSSSAG00000060026, acss1, LOC106572255, LOC106566799, acadm, acad9, LOC106577431, LOC106563087, LOC100194819, acad8, LOC106575476, LOC106613017, ENSSSAG00000075505, LOC106605051, LOC100194712, LOC106584548, ENSSSAG00000080505, LOC106573943, LOC106613594, ENSSSAG00000057881, ENSSSAG00000050786, LOC106573701, LOC106592678, ENSSSAG00000005146, mmsa, LOC106571571, LOC123723735, dhcr24, hibch, ENSSSAG00000001074, LOC106606926, LOC106592406, ENSSSAG00000003984, ENSSSAG00000004893, dkga, zgc:56622, ENSSSAG00000007657, LOC106563954, LOC106600509, ENSSSAG00000008346, ENSSSAG00000010624, zgc:101858, ENSSSAG00000014680, ENSSSAG00000015083, ENSSSAG00000015299, rdh14, ENSSSAG00000015821, LOC106584264, ENSSSAG00000038391, dhrs4, hsd17b8, ENSSSAG00000043161, ENSSSAG00000043925, dhb14, LOC106599325, bdh2, LOC106599159, zgc:65997, ENSSSAG00000054990, sdr42e1, LOC106579211, ENSSSAG00000059342, ENSSSAG00000059598, mdh1b, ENSSSAG00000060407, ctbp1, ENSSSAG00000061732, ENSSSAG00000064519, LOC106561917, zgc:158868, LOC123724400, ENSSSAG00000071762, wwox, ENSSSAG00000073069, sdr16c5b, LOC106568881, ENSSSAG00000073831, ENSSSAG00000073869, ENSSSAG00000074660, ENSSSAG00000075732, ENSSSAG00000076756, zgc:113054, ENSSSAG00000077830, ENSSSAG00000077860, LOC106582779, cbr4, ENSSSAG00000081306, acat1

Subsystem: Propanoate metabolism